KBase model GCF_000195085.1: Porphyrin and chlorophyll metabolism
Organism: Candidatus Pelagibacter sp. IMCC9063
20 reactions and 7 genes.
The model file names no subsystems; reactions are grouped by the subsystem or pathway that their identifiers have in BiGG, VMH, KEGG or MetaCyc, so a group may be only a fragment of its pathway.

1. L-Glutamate:tRNA(Glu) ligase (AMP-forming) (rxn06937_c0), EC 6.1.1.17, 6.1.1.24
   ATP + L-Glutamate + tRNA-Glu → PPi + AMP + H+ + L-Glutamyl-tRNA-Glu  (cytosol)
   Genes: SAR11G3_RS04900

2. hydrogenobyrinic-acid-a,c-diamide:cobalt cobalt-ligase (ADP-forming) (rxn10476_c0), EC 6.6.1.2
   H2O + ATP + Co2+ + Hydrogenobyrinate diamide ⇌ ADP + Phosphate + 2 H+ + Cob(II)yrinate diamide  (cytosol)
   Genes: SAR11G3_RS00720 or SAR11G3_RS00725

3. ATP:cobinamide Cobeta-adenosyltransferase (rxn05029_c0), EC 2.5.1.17
   ATP + H+ + Cobinamide → Triphosphate + Adenosyl cobinamide  (cytosol)

4. Adenosyl cobinamide kinase (rxn03536_c0), EC 2.7.1.156
   ATP + Adenosyl cobinamide → ADP + H+ + Adenosyl cobinamide phosphate  (cytosol)

5. Adenosyl cobinamide phosphate guanyltransferase (rxn03537_c0), EC 2.7.7.62
   GTP + Adenosyl cobinamide phosphate → PPi + H+ + Adenosylcobinamide-GDP  (cytosol)

6. Adenosylcobalamin 5'-phosphate synthase (rxn03538_c0), EC 2.7.8.26
   alpha-Ribazole + Adenosylcobinamide-GDP → H+ + GMP + Calomide  (cytosol)

7. Nicotinate-nucleotide:dimethylbenzimidazole phospho-D-ribosyltransferase (rxn02897_c0), EC 2.4.2.21
   Nicotinate ribonucleotide + Dimethylbenzimidazole → H+ + Niacin + alpha-Ribazole 5'-phosphate  (cytosol)

8. alpha-ribazole 5-phosphate phosphatase (rxn03150_c0), EC 3.1.3.73
   H2O + alpha-Ribazole 5'-phosphate → Phosphate + alpha-Ribazole  (cytosol)

9. 5-aminolevulinate hydro-lyase (adding 5-aminolevulinate and cyclizing; porphobilinogen-forming) (rxn00029_c0), EC 4.2.1.24
   2 5-Aminolevulinate → 2 H2O + H+ + Porphobilinogen  (cytosol)

10. porphobilinogen:(4-[2-carboxyethyl]-3-[carboxymethyl]pyrrol-2-yl)methyltransferase (hydrolysing) (rxn00060_c0), EC 2.5.1.61, 4.3.1.8
   H2O + 4 Porphobilinogen → 4 NH3 + Hydroxymethylbilane  (cytosol)
   Genes: SAR11G3_RS01725

11. Hydroxymethylbilane hydro-lyase(cyclizing) (rxn02264_c0), EC 4.2.1.75
   Hydroxymethylbilane → H2O + UroporphyrinogenIII  (cytosol)

12. Uroporphyrinogen-III carboxy-lyase (rxn02288_c0), EC 4.1.1.37
   4 H+ + UroporphyrinogenIII → 4 CO2 + CoproporphyrinogenIII  (cytosol)

13. Coproporphyrinogen:oxygen oxidoreductase(decarboxylating) (rxn02303_c0), EC 1.3.3.3
   O2 + 2 H+ + CoproporphyrinogenIII ⇌ 2 H2O + 2 CO2 + ProtoporphyrinogenIX  (cytosol)
   Genes: SAR11G3_RS03330

14. Protoporphyrinogen-IX:oxygen oxidoreductase (rxn02304_c0), EC 1.3.3.4
   3 O2 + 2 ProtoporphyrinogenIX → 6 H2O + 2 Protoporphyrin  (cytosol)

15. protoheme ferro-lyase (protoporphyrin-forming) (rxn00224_c0), EC 4.99.1.1
   Protoporphyrin + Fe2+ ⇌ Heme + 2 H+  (cytosol)
   Genes: SAR11G3_RS01815

16. protoheme IX farnesyltransferase (rxn08707_c0), EC 2.5.1.-
   H2O + Heme + Farnesyldiphosphate ⇌ PPi + H+ + hemeO  (cytosol)
   Genes: SAR11G3_RS03175

17. S-Adenosyl-L-methionine:uroporphyrin-III C-methyltransferase (rxn02287_c0), EC 2.1.1.107
   2 S-Adenosyl-L-methionine + UroporphyrinogenIII → 2 S-Adenosyl-homocysteine + H+ + Precorrin 2  (cytosol)

18. S-Adenosyl-L-methionine:uroporphyrin-III C-methyltransferase (rxn02774_c0), EC 1.3.1.76
   NAD + Precorrin 2 → NADH + 2 H+ + Sirohydrochlorin  (cytosol)

19. S-Adenosyl-L-methionine:uroporphyrin-III C-methyltransferase (rxn02056_c0), EC 4.99.1.4
   Sirohydrochlorin + Fe2+ → 2 H+ + Siroheme  (cytosol)

20. Fe(II):oxygen oxidoreductase (rxn00056_c0), EC 1.16.3.1
   2 H2O + 4 fe3 → O2 + 4 H+ + 4 Fe2+  (cytosol)

Genes: SAR11G3_RS01725, SAR11G3_RS04900, SAR11G3_RS03175, SAR11G3_RS00720, SAR11G3_RS00725, SAR11G3_RS03330, SAR11G3_RS01815